UDP-alpha-D-glucuronate biosynthesis in Danaus chrysippus

Class: Nucleotide-sugar biosynthesis. Proteins placed by automatic annotation (unreviewed entries).

Sub-pathway: UDP-alpha-D-glucuronate from UDP-alpha-D-glucose
Step 1 of 1: UDP-glucose 6-dehydrogenase (EC 1.1.1.22). Genes: DCHRY22_LOCUS10741 (A0A8J2R0P5)
  UDP-alpha-D-glucose + 2 NAD(+) + H2O = UDP-alpha-D-glucuronate + 2 NADH + 3 H(+) [RHEA:23596]
